Carbamoyl phosphate degradation in Parvimonas micra

Class: Metabolic intermediate metabolism. Proteins placed by automatic annotation (unreviewed entries).

Sub-pathway: CO(2) and NH(3) from carbamoyl phosphate
Step 1 of 1: carbamate kinase (EC 2.7.2.2). Genes: NW74_01350 (A0A0B4S025)
  hydrogencarbonate + NH4(+) + ATP = carbamoyl phosphate + ADP + H2O + H(+) [RHEA:10152]
